Organism: Zostera marina
Source: MapMan bin assignment (PLAZA 5.0)

Genes assigned to this bin (2):
- Zosma05g30940
- Zosma03g19720

MapMan bin: Chromatin organisation > nucleosome remodeling > other chromatin remodeling activities > Rad5/16-like group > chromatin remodeling factor (Rad5)
Identifier: 12.4.8.3.1
Parent bin: Chromatin organisation > nucleosome remodeling > other chromatin remodeling activities > Rad5/16-like group
